Pathway: C5-Branched dibasic acid metabolism - Neisseria arctica
KEGG pathway naw00660
Organism: Neisseria arctica (Prokaryotes > Bacteria > Betaproteobacteria > Neisseria)
The steps and any description are KEGG's general ones. This genome's genes are matched to them by orthology.
Class: Metabolism > Carbohydrate metabolism

[Isoleucine biosynthesis, pyruvate => 2-oxobutanoate (module M00535, partly present)]
1. Pyruvate => (R)-2-Methylmalate. Reaction R07399. No gene is listed for this step.
2. (R)-2-Methylmalate <=> 2-Methylmaleate. (R)-2-Methylmalate <=> 2-Methylmaleate + H2O (R03896, EC 4.2.1.35). Catalysed by 3-isopropylmalate/(R)-2-methylmalate dehydratase large subunit: leuC (LVJ86_03675); 3-isopropylmalate/(R)-2-methylmalate dehydratase small subunit: leuD (LVJ86_03660).
3. 2-Methylmaleate <=> D-erythro-3-Methylmalate. 2-Methylmaleate + H2O <=> D-erythro-3-Methylmalate (R03898, EC 4.2.1.35). Catalysed by 3-isopropylmalate/(R)-2-methylmalate dehydratase large subunit: leuC; 3-isopropylmalate/(R)-2-methylmalate dehydratase small subunit: leuD.
4. D-erythro-3-Methylmalate <=> 2-Oxobutanoate. 2-Oxobutanoate + CO2 + NADH + H+ <=> D-erythro-3-Methylmalate + NAD+ (R00994, EC 1.1.1.85). Catalysed by 3-isopropylmalate dehydrogenase: leuB (LVJ86_03650).

[Further reactions]
Pyruvate => (S)-2-Acetolactate. (S)-2-Acetolactate + CO2 <=> 2 Pyruvate (R00226, EC 2.2.1.6). Catalysed by acetolactate synthase I/II/III large subunit: ilvB (LVJ86_09055); acetolactate synthase I/III small subunit: ilvN (LVJ86_09050).
